Peptidoglycan biosynthesis in Anaerobranca gottschalkii DSM 13577

Class: Cell wall biogenesis. Proteins placed by automatic annotation (unreviewed entries).

Member: D-alanine--D-alanine ligase (EC 6.3.2.4). Genes: ddl (SAMN03080614_1001123, A0A1H9Y497)
  2 D-alanine + ATP = D-alanyl-D-alanine + ADP + phosphate + H(+) [RHEA:11224]
Member: UDP-N-acetylmuramate dehydrogenase (EC 1.3.1.98). Genes: murB (SAMN03080614_100537, A0A1H9YVC8), murB (SAMN03080614_10238, A0A1I0AML1)
  UDP-N-acetyl-alpha-D-muramate + NADP(+) = UDP-N-acetyl-3-O-(1-carboxyvinyl)-alpha-D-glucosamine + NADPH + H(+) [RHEA:12248]
Member: glutamate racemase (EC 5.1.1.3). Genes: murI (SAMN03080614_102115, A0A1I0AIG9)
  L-glutamate = D-glutamate [RHEA:12813]
Member: UDP-N-acetylmuramoyl-L-alanine--D-glutamate ligase (EC 6.3.2.9). Genes: murD (SAMN03080614_100535, A0A1H9YVG5)
  UDP-N-acetyl-alpha-D-muramoyl-L-alanine + D-glutamate + ATP = UDP-N-acetyl-alpha-D-muramoyl-L-alanyl-D-glutamate + ADP + phosphate + H(+) [RHEA:16429]
Member: UDP-N-acetylglucosamine 1-carboxyvinyltransferase (EC 2.5.1.7). Genes: murA (SAMN03080614_100538, A0A1H9YX54), murA (SAMN03080614_10646, A0A1I0CAU5), murA (SAMN03080614_10732, A0A1I0CHX1)
  phosphoenolpyruvate + UDP-N-acetyl-alpha-D-glucosamine = UDP-N-acetyl-3-O-(1-carboxyvinyl)-alpha-D-glucosamine + phosphate [RHEA:18681]
Member: UDP-N-acetylmuramate--L-alanine ligase (EC 6.3.2.8). Genes: murC (SAMN03080614_10981, A0A1I0CVK9)
  UDP-N-acetyl-alpha-D-muramate + L-alanine + ATP = UDP-N-acetyl-alpha-D-muramoyl-L-alanine + ADP + phosphate + H(+) [RHEA:23372]
Member: UDP-N-acetylmuramoyl-L-alanyl-D-glutamate--2,6-diaminopimelate ligase (EC 6.3.2.13). Genes: murE (SAMN03080614_100532, A0A1H9YWU9)
  UDP-N-acetyl-alpha-D-muramoyl-L-alanyl-D-glutamate + meso-2,6-diaminopimelate + ATP = UDP-N-acetyl-alpha-D-muramoyl-L-alanyl-gamma-D-glutamyl-meso-2,6-diaminopimelate + ADP + phosphate + H(+) [RHEA:23676]
Member: peptidoglycan glycosyltransferase (EC 2.4.99.28). Genes: rodA (SAMN03080614_100271, A0A1H9YB23), SAMN03080614_100673 (A0A1H9Z4L5), SAMN03080614_101313 (A0A1H9ZTI5), SAMN03080614_103015 (A0A1I0B3A7)
  [GlcNAc-(1->4)-Mur2Ac(oyl-L-Ala-gamma-D-Glu-L-Lys-D-Ala-D-Ala)](n)-di-trans,octa-cis-undecaprenyl diphosphate + beta-D-GlcNAc-(1->4)-Mur2Ac(oyl-L-Ala-gamma-D-Glu-L-Lys-D-Ala-D-Ala)-di-trans,octa-cis-undecaprenyl diphosphate = [GlcNAc-(1->4)-Mur2Ac(oyl-L-Ala-gamma-D-Glu-L-Lys-D-Ala-D-Ala)](n+1)-di-trans,octa-cis-undecaprenyl diphosphate + di-trans,octa-cis-undecaprenyl diphosphate + H(+) [RHEA:23708]
Member: UDP-N-acetylmuramoyl-tripeptide--D-alanyl-D-alanine ligase (EC 6.3.2.10). Genes: murF (SAMN03080614_100533, A0A1H9YV83)
  D-alanyl-D-alanine + UDP-N-acetyl-alpha-D-muramoyl-L-alanyl-gamma-D-glutamyl-meso-2,6-diaminopimelate + ATP = UDP-N-acetyl-alpha-D-muramoyl-L-alanyl-gamma-D-glutamyl-meso-2,6-diaminopimeloyl-D-alanyl-D-alanine + ADP + phosphate + H(+) [RHEA:28374]
Member: phospho-N-acetylmuramoyl-pentapeptide-transferase (EC 2.7.8.13). Genes: mraY (SAMN03080614_100534, A0A1H9YWL4)
  UDP-N-acetyl-alpha-D-muramoyl-L-alanyl-gamma-D-glutamyl-meso-2,6-diaminopimeloyl-D-alanyl-D-alanine + di-trans,octa-cis-undecaprenyl phosphate = di-trans,octa-cis-undecaprenyl diphospho-N-acetyl-alpha-D-muramoyl-L-alanyl-D-glutamyl-meso-2,6-diaminopimeloyl-D-alanyl-D-alanine + UMP [RHEA:28386]
Member: undecaprenyldiphospho-muramoylpentapeptide beta-N-acetylglucosaminyltransferase (EC 2.4.1.227). Genes: murG (SAMN03080614_10852, A0A1I0CPZ2)
  di-trans,octa-cis-undecaprenyl diphospho-N-acetyl-alpha-D-muramoyl-L-alanyl-D-glutamyl-meso-2,6-diaminopimeloyl-D-alanyl-D-alanine + UDP-N-acetyl-alpha-D-glucosamine = di-trans,octa-cis-undecaprenyl diphospho-[N-acetyl-alpha-D-glucosaminyl-(1->4)]-N-acetyl-alpha-D-muramoyl-L-alanyl-D-glutamyl-meso-2,6-diaminopimeloyl-D-alanyl-D-alanine + UDP + H(+) [RHEA:31227]
Other members. Genes: SAMN03080614_100115 (A0A1H9Y0G0), SAMN03080614_100125 (A0A1H9Y0K9), SAMN03080614_100147 (A0A1H9Y151), SAMN03080614_10182 (A0A1I0A7V3), SAMN03080614_10831 (A0A1I0CN44)
